D-alanine biosynthesis in Subtercola boreus

Class: Amino-acid biosynthesis. Proteins placed by automatic annotation (unreviewed entries).

Sub-pathway: D-alanine from L-alanine
Step 1 of 1: alanine racemase (EC 5.1.1.1). Genes: B7R54_13180 (A0A3E0VJZ7), B7R54_13175 (A0A3E0VKV5)
  L-alanine = D-alanine [RHEA:20249]
